A KEGG organism pathway
Organism: Ktedonosporobacter rubrisoli (Prokaryotes > Bacteria > Chloroflexota > Ktedonosporobacter)
Projected from a reference pathway through KEGG orthologs, so not all of it need apply to this organism.

## Reactions
* 5-Aminopentanoate <=> 5-Oxopentanoate. 5-Aminopentanoate + 2-Oxoglutarate <=> 5-Oxopentanoate + L-Glutamate (R02274, EC 2.6.1.48). Catalysed by 4-aminobutyrate aminotransferase / (S)-3-amino-2-methylpropionate transaminase / 5-aminovalerate transaminase: gabT (EPA93_11515), gabT (EPA93_17640), EPA93_46875.
* 5-Oxopentanoate <=> Glutarate. 5-Oxopentanoate + NAD+ + H2O <=> Glutarate + NADH + H+ (R02401, EC 1.2.1.20). Catalysed by succinate-semialdehyde dehydrogenase / glutarate-semialdehyde dehydrogenase: EPA93_07980, EPA93_39450.
* Crotonoyl-CoA => (S)-3-Hydroxybutanoyl-CoA. (S)-3-Hydroxybutanoyl-CoA <=> Crotonoyl-CoA + H2O (R03026, EC 4.2.1.17). Catalysed by enoyl-CoA hydratase: EPA93_30855.
* Acetoacetyl-CoA => Acetyl-CoA. 2 Acetyl-CoA <=> CoA + Acetoacetyl-CoA (R00238, EC 2.3.1.9). Catalysed by acetyl-CoA C-acetyltransferase: EPA93_37515.
* Delta1-Piperideine-2-carboxylate => L-Pipecolate. L-Pipecolate + NADP+ <=> Delta1-Piperideine-2-carboxylate + NADPH + H+ (R02203, EC 1.5.1.21). Catalysed by delta1-piperideine-2-carboxylate reductase: EPA93_01195.
* [Dihydrolipoyllysine-residue succinyltransferase] S-glutaryldihydrolipoyllysine => Glutaryl-CoA. Glutaryl-CoA + Enzyme N6-(dihydrolipoyl)lysine <=> CoA + [Dihydrolipoyllysine-residue succinyltransferase] S-glutaryldihydrolipoyllysine (R02571, EC 2.3.1.61). Catalysed by 2-oxoglutarate dehydrogenase E2 component (dihydrolipoamide succinyltransferase): odhB (EPA93_47380).
* Enzyme N6-(dihydrolipoyl)lysine => Enzyme N6-(lipoyl)lysine. Enzyme N6-(dihydrolipoyl)lysine + NAD+ <=> Enzyme N6-(lipoyl)lysine + NADH + H+ (R07618, EC 1.8.1.4). Catalysed by dihydrolipoyl dehydrogenase: EPA93_26425, lpdA (EPA93_25320).
* Cadaverine => 5-Aminopentanal. Cadaverine + 2-Oxoglutarate <=> 5-Aminopentanal + L-Glutamate (R12214, EC 2.6.1.82). Catalysed by putrescine aminotransferase: EPA93_39860.
* 4-Trimethylammoniobutanal => 4-Trimethylammoniobutanoate. 4-Trimethylammoniobutanal + NAD+ + H2O <=> 4-Trimethylammoniobutanoate + NADH + H+ (R03283, EC 1.2.1.3). Catalysed by aldehyde dehydrogenase (NAD+): EPA93_42655.

The pathway described above: Lysine degradation - Ktedonosporobacter rubrisoli
KEGG pathway kbs00310
Class: Metabolism > Amino acid metabolism
